Organism: Arabidopsis lyrata subsp. lyrata. Proteins placed by automatic annotation (unreviewed entries).

Sub-pathway: L-glutamate from 2-oxoglutarate and L-glutamine (NAD(+) route)
Step 1 of 1: glutamate synthase (NADH) (EC 1.4.1.14). Genes: GLT1 (ARALYDRAFT_918424, D7MSY6)
  2 L-glutamate + NAD(+) = L-glutamine + 2-oxoglutarate + NADH + H(+) [RHEA:13753]

Pathway: L-glutamate biosynthesis via GLT pathway (amino-acid biosynthesis) in Arabidopsis lyrata subsp. lyrata.
